formaldehyde oxidation I in Ectocarpus crouaniorum
Subsystem of 16bestgem Ectocarpus crouaniorum 2c MALE, a genome-scale metabolic model of Ectocarpus crouaniorum. It holds 4 reactions and 13 genes.

reaction | equation | compartment | EC | gene rule | PMID
D-Glucose-6-phosphate:NADP+ 1-oxoreductase | D-glucopyranose 6-phosphate + NADP+ → 6-phospho D-glucono-1,5-lactone + NADPH + H+ | cytosol | - | (E_crouaniorum_2c_M_contig1_550_1 and E_crouaniorum_2c_M_contig1_555_1) or (E_crouaniorum_2c_M_contig1_781_1) or (E_crouaniorum_2c_M_contig2_5313_1) or (E_crouaniorum_2c_M_contig11_1561_1) or (E_crouaniorum_2c_M_contig1_555_1) or (E_crouaniorum_2c_M_contig1_550_1) | -
6-Phospho-D-glucono-1,5-lactone lactonohydrolase | 6-phospho D-glucono-1,5-lactone + H2O → H+ + D-gluconate 6-phosphate | cytosol | - | (E_crouaniorum_2c_M_contig11_1561_1) or (E_crouaniorum_2c_M_contig12_2153_1) or (E_crouaniorum_2c_M_contig1_781_1) or (E_crouaniorum_2c_M_contig8_16878_1) | -
rxn11040 | D-gluconate 6-phosphate + NAD+ → D-ribulose 5-phosphate + CO2 + NADH | cytosol | - | (E_crouaniorum_2c_M_contig1_782_1) or (E_crouaniorum_2c_M_contig33_10138_1) | -
beta-D-Glucose 6-phosphate ketol-isomerase | α-D-glucose 6-phosphate ⇌ β-D-fructofuranose 6-phosphate | cytosol | - | (E_crouaniorum_2c_M_contig8_17032_1 and E_crouaniorum_2c_M_contig25_7684_1) or (E_crouaniorum_2c_M_contig22_6421_1) or (E_crouaniorum_2c_M_contig25_7684_1) or (E_crouaniorum_2c_M_contig8_17032_1) or (E_crouaniorum_2c_M_contig22_6649_1) | -

Genes: E_crouaniorum_2c_M_contig11_1561_1, E_crouaniorum_2c_M_contig12_2153_1, E_crouaniorum_2c_M_contig1_781_1, E_crouaniorum_2c_M_contig8_16878_1, E_crouaniorum_2c_M_contig1_550_1, E_crouaniorum_2c_M_contig1_555_1, E_crouaniorum_2c_M_contig2_5313_1, E_crouaniorum_2c_M_contig8_17032_1, E_crouaniorum_2c_M_contig25_7684_1, E_crouaniorum_2c_M_contig22_6421_1, E_crouaniorum_2c_M_contig22_6649_1, E_crouaniorum_2c_M_contig1_782_1, E_crouaniorum_2c_M_contig33_10138_1